# Citrate Lyase Activation (SMP0489518)

Organism: Brachyspira pilosicoli B2904
Category: Metabolite Pathway / Metabolic
Propagated by homology from SMP0002087

## Summary
The citrate lyase activation starts with a 3-dephospho-CoA reacting with ATP and a hydrogen ion through a triphosphoribosyl-dephospho-CoA synthase resulting in a adenine and a 2'-(5'-triphospho-alpha-D-ribosyl)-3'-dephospho-CoA. The latter compound in turn reacts with with a citrate lyase acyl-carrier protein through a apo-citrate lyase phosphoribosyl-dephospho-CoA transferase resulting in the release of a pyrophosphate and a hydrogen ion and a holo citrate lyase acyl-carrier protein.This protein complex can either react with a hydrogen ion and a acetate resulting in the release of a water and an acetyl-holo citrate lyase acyl-carrier protein. The holo acyl-carrier protein creacts with an ATP and an acetate through a citrate lyase synthase resulting in the release of an AMP, a pyrophosphate and an acetyl-holo citrate lyase acyl-ccarrier protein. The holo citrate lyase acyl-carrier protein can also interact with an S-acetyl phosphopantethiene resulting in the release of a 4-phosphopantethiene and an acetyl-holo citrate lyase acyl-carrier protein.

## Compounds and other labels in the diagram
2'-(5-Triphosphoribosyl)-3'-dephospho-CoA; 4'-phosphopantetheine; [a holo citrate lyase acyl-carrier protein];  [an apo citrate-lyase acyl-carrier protein]; Acetic acid; Adenine; Adenosine monophosphate; Adenosine triphosphate; an acetyl-[holo citrate lyase acyl-carrier protein]; Dephospho-CoA; Hydrogen Ion; Pyrophosphate; S-acetyl phosphopantetheine; Water